MapMan bin: Protein homeostasis > ubiquitin-proteasome system > N-degron pathways > Pro/N-degron pathway > GID ubiquitination complex > component GID9
Species: Asparagus officinalis
Database: MapMan bin assignment (PLAZA 5.0)
Identifier: 19.2.1.3.1.9
Parent bin: Protein homeostasis > ubiquitin-proteasome system > N-degron pathways > Pro/N-degron pathway > GID ubiquitination complex

Genes assigned to this bin (1):
- evm.TU.AsparagusV1_06.298.V1.1
